Urate degradation in Paraburkholderia franconis

Class: Purine metabolism. Proteins placed by automatic annotation (unreviewed entries).

Sub-pathway: (S)-allantoin from urate
Step 3 of 3: 2-oxo-4-hydroxy-4-carboxy-5-ureidoimidazoline decarboxylase (EC 4.1.1.97). Genes: uraD (GCT13_09780, A0A7X1N952)
  5-hydroxy-2-oxo-4-ureido-2,5-dihydro-1H-imidazole-5-carboxylate + H(+) = (S)-allantoin + CO2 [RHEA:26301]
